Glycerophospholipid metabolism in Lacticaseibacillus brantae DSM 23927

Class: Membrane lipid metabolism. Proteins placed by automatic annotation (unreviewed entries).

Member: glycerol-3-phosphate dehydrogenase [NAD(P)(+)] (EC 1.1.1.94); glycerol-3-phosphate dehydrogenase (NAD(+)) (EC 1.1.1.8). Genes: gpsA (FC34_GL000062, A0A0R2B7P8)
  sn-glycerol 3-phosphate + NAD(+) = dihydroxyacetone phosphate + NADH + H(+) [RHEA:11092]
  sn-glycerol 3-phosphate + NADP(+) = dihydroxyacetone phosphate + NADPH + H(+) [RHEA:11096]
